Acylcarnitine 3-oxodecanoylcarnitine (SMP0123927, PW125383)

Organism: Homo sapiens
Category: Metabolite Pathway / Metabolic

Description
3-oxodecanoylcarnitine is an acylcarnitine. The general role of acylcarnitines is to transport acyl-groups, organic acids and fatty acids, from the cytoplasm into the mitochondria so that they can be broken down to produce energy. As part of this process, 3-oxodecanoic acid is first transported into the cell via the long-chain fatty acid transport protein 1 (FATP1). Once inside the cell it undergoes a reaction to form an acyl-CoA derivative called 3-oxodecanoyl-CoA. This reaction is facilitated by the long-chain fatty-acid CoA ligase 1 protein, which adds a CoA moiety to appropriate acyl groups. Many acyl-CoA groups will then further react with other zwitterionic compounds such as carnitine (to form acylcarnitines) and amino acids (to form acyl amides). The carnitine needed to form acylcarnitines inside the cell is transported into the cell by the organic cation/carnitine transporter 2. In forming an acylcarnitine derivative, 3-oxodecanoyl-CoA reacts with L-carnitine to form 3-oxodecanoylcarnitine. This reaction is catalyzed by carnitine O-palmitoyltransferase. This enzyme resides in the mitochondrial outer membrane. While this reaction takes place, the 3-oxodecanoylcarnitine is moved into the mitochondrial intermembrane space. Following the reaction, the newly synthesized acylcarnitine is transported into the mitochondrial matrix by a mitochondrial carnitine/acylcarnitine carrier protein found in the mitochondrial inner membrane. Once in the matrix, 3-oxodecanoylcarnitine can react with the carnitine O-palmitoyltransferase 2 enzyme found in the mitochondrial inner membrane to once again form 3-oxodecanoyl-CoA and L-carnitine. 3-oxodecanoyl-CoA then enters into the mitochondrial beta-oxidation pathway to form aceytl-CoA. Acetyl-CoA can go on to enter the TCA cycle, or it can react with L-carnitine to form L-acetylcarnitine in a reaction catalyzed by Carnitine O-acetyltransferase. This reaction can occur in both directions, and L-acetylcarnitine and CoA can react to form acetyl-CoA and L-carnitine in certain circumstances. Finally, acetyl-CoA in the cytosol can be catalyzed by acetyl-CoA carboxylase 1 to form malonyl-CoA, which inhibits the action of carnitine O-palmitoyltransferase 1, thereby preventing 3-oxodecanoylcarnitine from forming and thereby preventing it from being transported into the mitochondria.

Reactions among these elements
1. Malonyl-CoA => Acetyl-CoA + Carbon dioxide; catalysed by Malonyl-CoA decarboxylase, mitochondrial (MLYCD)
2. Acetyl-CoA + L-Carnitine <=> L-Acetylcarnitine + Coenzyme A; catalysed by Carnitine O-acetyltransferase (CRAT)
3. L-Acetylcarnitine + L-Carnitine => Acetyl-CoA + Coenzyme A; catalysed by Carnitine O-acetyltransferase (CRAT)
4. Acetyl-CoA => Malonyl-CoA; catalysed by Acetyl-CoA carboxylase 1 (ACACA)

Proteins
Carnitine O-palmitoyltransferase 1, liver isoform (CPT1A, P50416); Long-chain fatty acid transport protein 1 (SLC27A1, Q6PCB7); Mitochondrial carnitine/acylcarnitine carrier protein (SLC25A20, O43772); Long-chain-fatty-acid--CoA ligase 1 (ACSL1, P33121); Acetyl-CoA carboxylase 1 (ACACA, Q13085); Malonyl-CoA decarboxylase, mitochondrial (MLYCD, O95822); Carnitine O-palmitoyltransferase 2, mitochondrial (CPT2, P23786); Carnitine O-acetyltransferase (CRAT, P43155); Transporter

Genes in the diagram
SLC22A5

Compounds and other labels in the diagram
3-Oxodecanoic acid; 3-Oxodecanoyl-CoA; Acetyl-CoA; Adenosine monophosphate; Adenosine triphosphate; Biotin; Carbon dioxide; Coenzyme A; Fatty Acids; L-Acetylcarnitine; L-Carnitine; Magnesium; Malonyl-CoA; Manganese; Pyrophosphate

References
PMID 1607358, PMID 8584017, PMID 14702039, PMID 12189492, PMID 7892212